CDP-diacylglycerol biosynthesis in Entomoplasma freundtii

Class: Phospholipid metabolism. Proteins placed by automatic annotation (unreviewed entries).

Sub-pathway: CDP-diacylglycerol from sn-glycerol 3-phosphate
Step 3 of 3: phosphatidate cytidylyltransferase (EC 2.7.7.41). Genes: cdsA (EFREU_v1c04720, A0A2K8NTJ5)
  a 1,2-diacyl-sn-glycero-3-phosphate + CTP + H(+) = a CDP-1,2-diacyl-sn-glycerol + diphosphate [RHEA:16229]
